Ubiquinone and other terpenoid-quinone biosynthesis - Oryza glaberrima (African rice)
KEGG pathway ogl00130
Organism: Oryza glaberrima (African rice) (Eukaryotes > Plants > Monocots > Grass family)
The steps and any description are KEGG's general ones. This genome's genes are matched to them by orthology.
Class: Metabolism > Metabolism of cofactors and vitamins

[Tocopherol/tocotorienol biosynthesis, homogentisate + phytyl/geranylgeranyl-PP => tocopherol/tocotorienol (module M00112, complete in this genome)]
1) Phytyl diphosphate + Homogentisate => 2-Methyl-6-phytylquinol. Phytyl diphosphate + Homogentisate <=> 2-Methyl-6-phytylquinol + Diphosphate + CO2 (R07500, EC 2.5.1.115). Catalysed by homogentisate phytyltransferase / homogentisate geranylgeranyltransferase: 127777657, 127777750.
2) 2-Methyl-6-phytylquinol => 2,3-Dimethyl-5-phytylquinol. 2-Methyl-6-phytylquinol + S-Adenosyl-L-methionine <=> 2,3-Dimethyl-5-phytylquinol + S-Adenosyl-L-homocysteine (R07501, EC 2.1.1.295). Catalysed by MPBQ/MSBQ methyltransferase: 127758026, 127778984.
3) 2,3-Dimethyl-5-phytylquinol <=> gamma-Tocopherol (R07502, EC 5.5.1.24). Catalysed by tocopherol cyclase: 127761124.
4) gamma-Tocopherol => alpha-Tocopherol. S-Adenosyl-L-methionine + gamma-Tocopherol <=> S-Adenosyl-L-homocysteine + alpha-Tocopherol (R07236, EC 2.1.1.95). Catalysed by tocopherol O-methyltransferase: 127764584.
5) From the product of step 1: 2-Methyl-6-phytylquinol <=> delta-Tocopherol (R07503, EC 5.5.1.24). Catalysed by tocopherol cyclase: 127761124.
6) delta-Tocopherol => beta-Tocopherol. delta-Tocopherol + S-Adenosyl-L-methionine <=> beta-Tocopherol + S-Adenosyl-L-homocysteine (R07504, EC 2.1.1.95). Catalysed by tocopherol O-methyltransferase: 127764584.
7) From the substrate of step 1: Geranylgeranyl diphosphate + Homogentisate => 6-Geranylgeranyl-2-methylbenzene-1,4-diol. Geranylgeranyl diphosphate + Homogentisate <=> Diphosphate + 6-Geranylgeranyl-2-methylbenzene-1,4-diol + CO2 (R10708, EC 2.5.1.116). Catalysed by homogentisate phytyltransferase / homogentisate geranylgeranyltransferase: 127777657, 127777750.
8) 6-Geranylgeranyl-2-methylbenzene-1,4-diol => 6-Geranylgeranyl-2,3-dimethylbenzene-1,4-diol. S-Adenosyl-L-methionine + 6-Geranylgeranyl-2-methylbenzene-1,4-diol <=> S-Adenosyl-L-homocysteine + 6-Geranylgeranyl-2,3-dimethylbenzene-1,4-diol (R10710, EC 2.1.1.295). Catalysed by MPBQ/MSBQ methyltransferase: 127758026, 127778984.
9) 6-Geranylgeranyl-2,3-dimethylbenzene-1,4-diol => gamma-Tocotrienol. gamma-Tocotrienol <=> 6-Geranylgeranyl-2,3-dimethylbenzene-1,4-diol (R10624, EC 5.5.1.24). Catalysed by tocopherol cyclase: 127761124.
10) gamma-Tocotrienol => alpha-Tocotrienol. S-Adenosyl-L-methionine + gamma-Tocotrienol <=> S-Adenosyl-L-homocysteine + alpha-Tocotrienol (R10491, EC 2.1.1.95). Catalysed by tocopherol O-methyltransferase: 127764584.
11) From the product of step 7: 6-Geranylgeranyl-2-methylbenzene-1,4-diol => delta-Tocotrienol. delta-Tocotrienol <=> 6-Geranylgeranyl-2-methylbenzene-1,4-diol (R10623, EC 5.5.1.24). Catalysed by tocopherol cyclase: 127761124.
12) delta-Tocotrienol => beta-Tocotrienol. S-Adenosyl-L-methionine + delta-Tocotrienol <=> S-Adenosyl-L-homocysteine + beta-Tocotrienol (R10492, EC 2.1.1.95). Catalysed by tocopherol O-methyltransferase: 127764584.

[Phylloquinone biosynthesis, chorismate (+ phytyl-PP) => phylloquinol (module M00932, complete in this genome)]
1) Chorismate <=> Isochorismate (R01717, EC 5.4.4.2). Catalysed by menaquinone-specific isochorismate synthase: 127783908; isochorismate synthase / 2-succinyl-5-enolpyruvyl-6-hydroxy-3-cyclohexene-1-carboxylate synthase / 2-succinyl-6-hydroxy-2,4-cyclohexadiene-1-carboxylate synthase / o-succinylbenzoate synthase: 127762324.
2) Isochorismate => 2-Succinyl-5-enolpyruvyl-6-hydroxy-3-cyclohexene-1-carboxylate. Isochorismate + 2-Oxoglutarate <=> 2-Succinyl-5-enolpyruvyl-6-hydroxy-3-cyclohexene-1-carboxylate + CO2 (R08165, EC 2.2.1.9). Catalysed by isochorismate synthase / 2-succinyl-5-enolpyruvyl-6-hydroxy-3-cyclohexene-1-carboxylate synthase / 2-succinyl-6-hydroxy-2,4-cyclohexadiene-1-carboxylate synthase / o-succinylbenzoate synthase: 127762324.
3) 2-Succinyl-5-enolpyruvyl-6-hydroxy-3-cyclohexene-1-carboxylate => (1R,6R)-6-Hydroxy-2-succinylcyclohexa-2,4-diene-1-carboxylate. 2-Succinyl-5-enolpyruvyl-6-hydroxy-3-cyclohexene-1-carboxylate <=> (1R,6R)-6-Hydroxy-2-succinylcyclohexa-2,4-diene-1-carboxylate + Pyruvate (R08166, EC 4.2.99.20). Catalysed by isochorismate synthase / 2-succinyl-5-enolpyruvyl-6-hydroxy-3-cyclohexene-1-carboxylate synthase / 2-succinyl-6-hydroxy-2,4-cyclohexadiene-1-carboxylate synthase / o-succinylbenzoate synthase: 127762324.
4) (1R,6R)-6-Hydroxy-2-succinylcyclohexa-2,4-diene-1-carboxylate => 2-Succinylbenzoate. 2-Succinylbenzoate + H2O <=> (1R,6R)-6-Hydroxy-2-succinylcyclohexa-2,4-diene-1-carboxylate (R04031, EC 4.2.1.113). Catalysed by isochorismate synthase / 2-succinyl-5-enolpyruvyl-6-hydroxy-3-cyclohexene-1-carboxylate synthase / 2-succinyl-6-hydroxy-2,4-cyclohexadiene-1-carboxylate synthase / o-succinylbenzoate synthase: 127762324.
5) 2-Succinylbenzoate => 2-Succinylbenzoyl-CoA. ATP + 2-Succinylbenzoate + CoA <=> AMP + Diphosphate + 2-Succinylbenzoyl-CoA (R04030, EC 6.2.1.26). Catalysed by o-succinylbenzoate---CoA ligase: 127782010.
6) 2-Succinylbenzoyl-CoA <=> 1,4-Dihydroxy-2-naphthoyl-CoA. 2-Succinylbenzoyl-CoA <=> 1,4-Dihydroxy-2-naphthoyl-CoA + H2O (R07263, EC 4.1.3.36). Catalysed by naphthoate synthase: 127763462.
7) 1,4-Dihydroxy-2-naphthoyl-CoA => 1,4-Dihydroxy-2-naphthoate. 1,4-Dihydroxy-2-naphthoyl-CoA + H2O <=> 1,4-Dihydroxy-2-naphthoate + CoA (R07262, EC 3.1.2.28). Catalysed by 1,4-dihydroxy-2-naphthoyl-CoA hydrolase: 127765042, 127773934.
8) 1,4-Dihydroxy-2-naphthoate => 2-Carboxy-1,4-naphthoquinone. Reaction R12254. No gene is listed for this step.
9) 2-Carboxy-1,4-naphthoquinone + Phytyl diphosphate => 2-Phytyl-1,4-naphthoquinone. Phytyl diphosphate + 2-Carboxy-1,4-naphthoquinone <=> 2-Phytyl-1,4-naphthoquinone + Diphosphate + CO2 (R12255, EC 2.5.1.130). Catalysed by 2-carboxy-1,4-naphthoquinone phytyltransferase: 127768249.
10) 2-Phytyl-1,4-naphthoquinone => Demethylphylloquinol. 2-Phytyl-1,4-naphthoquinone + NADPH + H+ <=> Demethylphylloquinol + NADP+ (R11061, EC 1.6.5.12). Catalysed by demethylphylloquinone reductase: 127776414.
11) Demethylphylloquinol => Phylloquinol. Demethylphylloquinol + S-Adenosyl-L-methionine <=> Phylloquinol + S-Adenosyl-L-homocysteine (R04994, EC 2.1.1.329). Catalysed by demethylphylloquinol methyltransferase: 127770111.

[Plastoquinone biosynthesis, homogentisate + solanesyl-PP => plastoquinol (module M00933, complete in this genome)]
1) Homogentisate + all-trans-Nonaprenyl diphosphate => 2-Methyl-6-solanyl-1,4-benzoquinol. Homogentisate + all-trans-Nonaprenyl diphosphate <=> 2-Methyl-6-solanyl-1,4-benzoquinol + Diphosphate + CO2 (R08782, EC 2.5.1.117). Catalysed by homogentisate solanesyltransferase: 127780588.
2) 2-Methyl-6-solanyl-1,4-benzoquinol => Plastoquinol-9. S-Adenosyl-L-methionine + 2-Methyl-6-solanyl-1,4-benzoquinol <=> S-Adenosyl-L-homocysteine + Plastoquinol-9 (R10709, EC 2.1.1.295). Catalysed by MPBQ/MSBQ methyltransferase: 127758026, 127778984.

[Ubiquinone biosynthesis, eukaryotes, 4-hydroxybenzoate + polyprenyl-PP => ubiquinone (module M00128, partly present)]
1) 4-Hydroxybenzoate + all-trans-Polyprenyl diphosphate => 4-Hydroxy-3-polyprenylbenzoate. all-trans-Polyprenyl diphosphate + 4-Hydroxybenzoate <=> 4-Hydroxy-3-polyprenylbenzoate + Diphosphate (R05000, EC 2.5.1.39). Catalysed by 4-hydroxybenzoate polyprenyltransferase: 127781153, 127782896.
2) 4-Hydroxy-3-polyprenylbenzoate => 3,4-Dihydroxy-5-polyprenylbenzoate. 4-Hydroxy-3-polyprenylbenzoate + 2 Reduced [2Fe-2S] ferredoxin + Oxygen + 2 H+ <=> 3,4-Dihydroxy-5-polyprenylbenzoate + 2 Oxidized [2Fe-2S] ferredoxin + H2O (R08770, EC 1.14.15.45). Catalysed by 4-hydroxy-3-polyprenylbenzoate 5-hydroxylase / 2-methoxy-6-polyprenylphenol 4-hydroxylase: 127766978.
3) 3,4-Dihydroxy-5-polyprenylbenzoate => 3-Methoxy-4-hydroxy-5-polyprenylbenzoate. 3,4-Dihydroxy-5-polyprenylbenzoate + S-Adenosyl-L-methionine <=> 3-Methoxy-4-hydroxy-5-polyprenylbenzoate + S-Adenosyl-L-homocysteine (R08771, EC 2.1.1.114). Catalysed by polyprenyldihydroxybenzoate methyltransferase / 3-demethylubiquinol 3-O-methyltransferase: 127777263, 127777264.
4) 3-Methoxy-4-hydroxy-5-polyprenylbenzoate => 2-Polyprenyl-6-methoxyphenol. 3-Methoxy-4-hydroxy-5-polyprenylbenzoate <=> 2-Polyprenyl-6-methoxyphenol + CO2 (R08772, EC 4.1.1.130). Catalysed by 4-hydroxy-3-methoxy-5-polyprenylbenzoate decarboxylase: 127771283, 127772483.
5) 2-Polyprenyl-6-methoxyphenol => 2-Methoxy-6-all-trans-polyprenyl-1,4-benzoquinol. 2-Polyprenyl-6-methoxyphenol + 2 Reduced [2Fe-2S] ferredoxin + Oxygen + 2 H+ <=> 2-Methoxy-6-all-trans-polyprenyl-1,4-benzoquinol + 2 Oxidized [2Fe-2S] ferredoxin + H2O (R13426, EC 1.14.15.46). Catalysed by 4-hydroxy-3-polyprenylbenzoate 5-hydroxylase / 2-methoxy-6-polyprenylphenol 4-hydroxylase: 127766978.
6) 2-Methoxy-6-all-trans-polyprenyl-1,4-benzoquinol => 5-Methoxy-2-methyl-3-(all-trans-polyprenyl)benzene-1,4-diol. S-Adenosyl-L-methionine + 2-Methoxy-6-all-trans-polyprenyl-1,4-benzoquinol <=> S-Adenosyl-L-homocysteine + 5-Methoxy-2-methyl-3-(all-trans-polyprenyl)benzene-1,4-diol (R09737, EC 2.1.1.201). Catalysed by 2-methoxy-6-polyprenyl-1,4-benzoquinol methylase: 127770283.
7) 5-Methoxy-2-methyl-3-(all-trans-polyprenyl)benzene-1,4-diol <=> 2-Polyprenyl-3-methyl-6-methoxy-1,4-benzoquinone. Reaction R13456. No gene is listed for this step.
8) 2-Polyprenyl-3-methyl-6-methoxy-1,4-benzoquinone => 2-Polyprenyl-3-methyl-5-hydroxy-6-methoxy-1,4-benzoquinone. Reaction R13408. No gene is listed for this step.
9) 2-Polyprenyl-3-methyl-5-hydroxy-6-methoxy-1,4-benzoquinone <=> Ubiquinone. 2-Polyprenyl-3-methyl-5-hydroxy-6-methoxy-1,4-benzoquinone + S-Adenosyl-L-methionine <=> Ubiquinone + S-Adenosyl-L-homocysteine (R08781, EC 2.1.1.64). Catalysed by polyprenyldihydroxybenzoate methyltransferase / 3-demethylubiquinol 3-O-methyltransferase: 127777263, 127777264.

[Further reactions]
- Phylloquinone => Phylloquinol. Phylloquinone + NADH + H+ <=> Phylloquinol + NAD+ (R03816, EC 1.6.5.2). Catalysed by NAD(P)H dehydrogenase (quinone): 127753477, 127753500, 127765959, 127774735, 127782331.
- Menaquinone => Menaquinol. Menaquinone + H+ + NADH <=> Menaquinol + NAD+ (R02964, EC 1.6.5.2). Catalysed by NAD(P)H dehydrogenase (quinone): 127753477, 127753500, 127765959, 127774735, 127782331.
- L-Tyrosine => 3-(4-Hydroxyphenyl)pyruvate. L-Tyrosine + 2-Oxoglutarate <=> 3-(4-Hydroxyphenyl)pyruvate + L-Glutamate (R00734, EC 2.6.1.5). Catalysed by tyrosine aminotransferase: 127753960, 127754893, 127761245, 127761539, 127777133.
- 3-(4-Hydroxyphenyl)pyruvate => Homogentisate. 3-(4-Hydroxyphenyl)pyruvate + Oxygen <=> Homogentisate + CO2 (R02521, EC 1.13.11.27). Catalysed by 4-hydroxyphenylpyruvate dioxygenase: 127763202.
- 4-Coumarate => p-Coumaroyl-CoA. ATP + 4-Coumarate + CoA <=> AMP + Diphosphate + p-Coumaroyl-CoA (R01616, EC 6.2.1.12). Catalysed by 4-coumarate--CoA ligase: 127760736, 127762258, 127762635, 127768243, 127768603, 127771519, 127776248, 127780812, 127781234, 127781675, 127782312, 127786133.
- 2-Hexaprenyl-3-methyl-5-hydroxy-6-methoxy-1,4-benzoquinone => Ubiquinone. 2-Hexaprenyl-3-methyl-5-hydroxy-6-methoxy-1,4-benzoquinone + S-Adenosyl-L-methionine <=> Ubiquinone-6 + S-Adenosyl-L-homocysteine (R02175, EC 2.1.1.64). Catalysed by polyprenyldihydroxybenzoate methyltransferase / 3-demethylubiquinol 3-O-methyltransferase: 127777263, 127777264.
- trans-Cinnamate => 4-Coumarate. trans-Cinnamate + [Reduced NADPH---hemoprotein reductase] + Oxygen <=> 4-Coumarate + [Oxidized NADPH---hemoprotein reductase] + H2O (R02253, EC 1.14.14.91). Catalysed by trans-cinnamate 4-monooxygenase: 127759864, 127763525, 127763584, 127773908.
- S-Adenosyl-L-methionine + 3-Demethylubiquinone-9 <=> S-Adenosyl-L-homocysteine + Ubiquinone-9 (R07235, EC 2.1.1.64). Catalysed by polyprenyldihydroxybenzoate methyltransferase / 3-demethylubiquinol 3-O-methyltransferase: 127777263, 127777264.
- 2-Polyprenyl-6-methoxyphenol + Oxygen <=> 2-Polyprenyl-6-methoxy-1,4-benzoquinone + H2O (R08773, EC 1.14.13.-). Catalysed by 4-hydroxy-3-polyprenylbenzoate 5-hydroxylase / 2-methoxy-6-polyprenylphenol 4-hydroxylase: 127766978.
- 2-Polyprenyl-6-methoxy-1,4-benzoquinone + S-Adenosyl-L-methionine <=> 2-Polyprenyl-3-methyl-6-methoxy-1,4-benzoquinone + S-Adenosyl-L-homocysteine (R08774). Catalysed by 2-methoxy-6-polyprenyl-1,4-benzoquinol methylase: 127770283.

[Modules complete in this genome]
- Tocopherol/tocotorienol biosynthesis, homogentisate + phytyl/geranylgeranyl-PP => tocopherol/tocotorienol (M00112)
- Phylloquinone biosynthesis, chorismate (+ phytyl-PP) => phylloquinol (M00932)
- Plastoquinone biosynthesis, homogentisate + solanesyl-PP => plastoquinol (M00933)
